Glyoxylate cycle in Lachancea dasiensis

Class: Carbohydrate metabolism. Proteins placed by automatic annotation (unreviewed entries).

Sub-pathway: (S)-malate from isocitrate
Step 2 of 2: malate synthase (EC 2.3.3.9). Genes: LADA_0D07206G (A0A1G4J6D8)
  glyoxylate + acetyl-CoA + H2O = (S)-malate + CoA + H(+) [RHEA:18181]
